AGORA2 Photorhabdus luminescens H1 H1 C1: Purine catabolism
Organism: Photorhabdus luminescens H1 H1 C1
10 reactions and 11 genes.
Reactions are grouped by the subsystem they have in other AGORA2 strains.

1. 5aizc decarboxylase (5AIZCDC), EC 4.1.1.21
   5-amino-1-(5-phospho-D-ribosyl)imidazole-4-carboxylate + H+ → 5-amino-1-(5-phospho-D-ribosyl)imidazole + CO2  (cytoplasm)
   Genes: (C6H66_RS00550 and C6H66_RS00545) or C6H66_RS00545 or C6H66_RS00550
   MetaNetX MNXR81638

2. Adenosine Deaminase (ADA), EC 3.5.4.4
   Adenosine + H2O + H+ → Inosine + Ammonium  (cytoplasm)
   Genes: C6H66_RS11380 or C6H66_RS10255
   Rhea 24411; KEGG R01560; MetaNetX MNXR95432

3. Purine-Nucleoside Phosphorylase (Inosine) (PUNP5), EC 2.4.2.1, 2.4.2.15
   Inosine + phosphate ⇌ Hypoxanthine + alpha-D-Ribose 1-phosphate  (cytoplasm)
   Genes: C6H66_RS19025
   Rhea 27649; KEGG R01863; MetaNetX MNXR103347

4. Purine-Nucleoside Phosphorylase (Deoxyinosine) (PUNP6), EC 2.4.2.1, 2.4.2.4
   Deoxyinosine + phosphate ⇌ 2-Deoxy-D-ribose 1-phosphate + Hypoxanthine  (cytoplasm)
   Genes: C6H66_RS19025
   Rhea 27753; KEGG R02748; MetaNetX MNXR103348

5. Purine-Nucleoside Phosphorylase (Deoxyadenosine) (PUNP2), EC 2.4.2.1
   2-deoxyadenosine + phosphate ⇌ 2-Deoxy-D-ribose 1-phosphate + Adenine  (cytoplasm)
   Genes: C6H66_RS19025
   Rhea 27745; KEGG R02557; MetaNetX MNXR103344

6. Purine-Nucleoside Phosphorylase (Deoxyguanosine) (PUNP4), EC 2.4.2.1, 2.4.2.4
   Deoxyguanosine + phosphate ⇌ 2-Deoxy-D-ribose 1-phosphate + Guanine  (cytoplasm)
   Genes: C6H66_RS19025
   Rhea 27741; KEGG R01969; MetaNetX MNXR103346

7. Purine-Nucleoside Phosphorylase (Guanosine) (PUNP3), EC 2.4.2.1, 2.4.2.15
   Guanosine + phosphate ⇌ Guanine + alpha-D-Ribose 1-phosphate  (cytoplasm)
   Genes: C6H66_RS19025
   Rhea 13236; KEGG R02147; MetaNetX MNXR103345

8. adenosine hydrolase (ADNUC), EC 3.2.2.8
   Adenosine + H2O → Adenine + D-ribose  (cytoplasm)
   Genes: C6H66_RS01380 or C6H66_RS11385
   MetaNetX MNXR68287

9. 5-Nucleotidase (IMP) (NTD11), EC 3.1.3.5, 3.1.3.99
   H2O + IMP → Inosine + phosphate  (cytoplasm)
   Genes: C6H66_RS00450 or C6H66_RS21355
   Rhea 27721; KEGG R01126; MetaNetX MNXR102030

10. xanthine phosphoribosyltransferase (XPPT), EC 2.4.2.22, 2.4.2.8
   5-Phospho-alpha-D-ribose 1-diphosphate + Xanthine → Diphosphate + Xanthosine 5-phosphate  (cytoplasm)
   Genes: C6H66_RS19805 or C6H66_RS16670
   KEGG R02142; MetaNetX MNXR105243